One subsystem of EMBL GEMs Thermoactinomyces vulgaris NRRL F 5595, a genome-scale metabolic model of Thermoactinomyces vulgaris NRRL F 5595: 36 reactions and 23 genes.
The model file names no subsystems; reactions are grouped by the subsystem or pathway that their identifiers have in BiGG, VMH, KEGG or MetaCyc, so a group may be only a fragment of its pathway.

- 4-Aminobutanoate [extracellular space] + H+ [extracellular space] <=> 4-Aminobutanoate [cytosol] + H+ [cytosol]. 4 aminobutyrate reversible transport in via proton symport, encoded by WP_054096004.1.
- Acetoacetate [extracellular space] + H+ [extracellular space] <=> Acetoacetate [cytosol] + H+ [cytosol]. Acetoacetate transport via proton symport, no gene assigned.
- Acetaldehyde [extracellular space] <=> Acetaldehyde [cytosol]. Acetaldehyde reversible transport, spontaneous (no gene).
- Adenine [extracellular space] + H+ [extracellular space] => Adenine [cytosol] + H+ [cytosol]. Adenine transport in via proton symport, encoded by WP_022735905.1.
- 2-Oxoglutarate [extracellular space] + H+ [extracellular space] <=> 2-Oxoglutarate [cytosol] + H+ [cytosol]. 2 oxoglutarate reversible transport via symport, encoded by WP_083465142.1.
- L-Alanine [extracellular space] + H+ [extracellular space] <=> L-Alanine [cytosol] + H+ [cytosol]. L alanine reversible transport via proton symport, encoded by WP_022737758.1 or WP_022737976.1.
- L-Alanine [extracellular space] + Sodium [extracellular space] => L-Alanine [cytosol] + Sodium [cytosol]. Alanine-Sodium symporter, encoded by WP_022737976.1.
- D Arabinose [extracellular space] <=> D Arabinose [cytosol]. D arabinose reversible transport, no gene assigned.
- L-Arginine [extracellular space] + H+ [extracellular space] => L-Arginine [cytosol] + H+ [cytosol]. L arganine reversible transport via proton symport, encoded by WP_022736416.1 or WP_022736968.1.
- Benzoate [extracellular space] <=> Benzoate [cytosol]. Benzoate transport (diffusion), spontaneous (no gene).
- 1,5-Diaminopentane [cytosol] + H+ [extracellular space] + L-Lysine [extracellular space] => H+ [cytosol] + L-Lysine [cytosol] + 1,5-Diaminopentane [extracellular space]. Lysine/Cadaverine antiporter, no gene assigned.
- CO2 [extracellular space] <=> CO2 [cytosol]. CO2 transporter via diffusion, spontaneous (no gene).
- Deoxycytidine [extracellular space] + H+ [extracellular space] => Deoxycytidine [cytosol] + H+ [cytosol]. Deoxycytidine transport in via proton symport, encoded by WP_022736792.1.
- ATP [cytosol] + H2O [cytosol] + Deoxyribose [extracellular space] => ADP [cytosol] + H+ [cytosol] + Phosphate [cytosol] + Deoxyribose [cytosol]. Deoxyribose transport via ABC system, no gene assigned.
- Ethanolamine [extracellular space] <=> Ethanolamine [cytosol]. Ethanolamine transport via diffusion  extracellular, no gene assigned.
- D-Glyceraldehyde [extracellular space] <=> D-Glyceraldehyde [cytosol]. Glyceraldehyde facilitated diffusion, encoded by WP_022739201.1.
- Glycerol [cytosol] <=> Glycerol [extracellular space]. Glycerol transport via channel, encoded by WP_022739201.1.
- Glycine [extracellular space] + H+ [extracellular space] <=> Glycine [cytosol] + H+ [cytosol]. Glycine reversible transport via proton symport, encoded by WP_022736301.1 or WP_022737976.1.
- Guanine [extracellular space] + H+ [extracellular space] => Guanine [cytosol] + H+ [cytosol]. Guanine reversible transport via proton symport, encoded by WP_022735905.1 or WP_022737047.1 or WP_022738620.1.
- H2O [extracellular space] <=> H2O [cytosol]. H2O transport via diffusion, spontaneous (no gene).
- Hydrogen sulfide [extracellular space] <=> Hydrogen sulfide [cytosol]. H2St, spontaneous (no gene).
- H+ [extracellular space] + Hypoxanthine [extracellular space] => H+ [cytosol] + Hypoxanthine [cytosol]. Hypoxanthine reversible transport via proton symport, encoded by WP_022737047.1 or WP_022738620.1.
- H+ [extracellular space] + Potassium [extracellular space] => H+ [cytosol] + Potassium [cytosol]. Potassium reversible transport  via proton symport, encoded by WP_022735872.1 or (WP_022735872.1 and WP_022736946.1).
- H+ [extracellular space] + L-Lactate [extracellular space] <=> H+ [cytosol] + L-Lactate [cytosol]. L lactate reversible transport via proton symport, no gene assigned.
- H+ [extracellular space] + L-Lysine [extracellular space] => H+ [cytosol] + L-Lysine [cytosol]. L lysine reversible transport via proton symport, encoded by WP_054095630.1.
- Sodium [cytosol] + H+ [extracellular space] => H+ [cytosol] + Sodium [extracellular space]. Sodium proton antiporter  HNA is 11, encoded by WP_022738377.1.
- Ammonium [extracellular space] <=> Ammonium [cytosol]. Ammonia reversible transport, encoded by WP_054096393.1 (can also be spontaneous).
- Nitric oxide [extracellular space] <=> Nitric oxide [cytosol]. NO transport (diffusion), no gene assigned.
- O2 [extracellular space] <=> O2 [cytosol]. O2 transport  diffusion, spontaneous (no gene).
- H+ [extracellular space] + Phosphate [extracellular space] <=> H+ [cytosol] + Phosphate [cytosol]. Phosphate reversible transport via symport, encoded by WP_054095909.1.
- H+ [extracellular space] + L-Proline [extracellular space] <=> H+ [cytosol] + L-Proline [cytosol]. L proline reversible transport via proton symport, encoded by WP_022735759.1 or WP_022739027.1.
- Ornithine [cytosol] + Putrescine [extracellular space] <=> Putrescine [cytosol] + Ornithine [extracellular space]. Putrescine/ornithine antiporter, encoded by WP_022736317.1.
- Spermidine [cytosol] + H+ [extracellular space] => H+ [cytosol] + Spermidine [extracellular space]. Spermidine transport out via proton antiport, encoded by WP_022736154.1.
- H+ [extracellular space] + Succinate [extracellular space] <=> H+ [cytosol] + Succinate [cytosol]. Succinate transport via proton symport, encoded by WP_022736315.1.
- Urea [extracellular space] <=> Urea [cytosol]. Urea transport via facilitate diffusion, encoded by WP_022739201.1.
- H+ [extracellular space] + Uridine [extracellular space] => H+ [cytosol] + Uridine [cytosol]. Uridine transport in via proton symport, encoded by WP_022736792.1.

Subsystem: Transport, extracellular